Pyridoxal 5'-phosphate salvage in Echinococcus granulosus

Class: Cofactor metabolism. Proteins placed by automatic annotation (unreviewed entries).

Sub-pathway: pyridoxal 5'-phosphate from pyridoxal
Step 1 of 1: pyridoxal kinase (EC 2.7.1.35). Genes: EGR_04549 (W6UGA6)
  pyridoxal + ATP = pyridoxal 5'-phosphate + ADP + H(+) [RHEA:10224]
  pyridoxine + ATP = pyridoxine 5'-phosphate + ADP + H(+) [RHEA:25108]
  pyridoxamine + ATP = pyridoxamine 5'-phosphate + ADP + H(+) [RHEA:25104]

Not placed at a step:
Other members. Genes: EGR_02823 (W6ULG5)
